L-tyrosine degradation I

Organism: Catharanthus roseus
Source: CroseusCyc enzyme list, placed on PMN pathways by enzyme name (computationally predicted pathway/genome database)

Identifier: TYRFUMCAT-PWY
Synonyms: tyrosine fumarate catabolism
Pathway class: L-tyrosine Degradation
Evidence in the reference record: computational

Summary (from the reference record of this pathway):
This pathway of L-tyrosine degradation has been characterized in mammals, some bacteria, and the fungi Aspergillus nidulans and Aspergillus fumigatus [PMID 9734339, 7568087, 15262943, 19028908] and reviewed in [PMID 15581571] and [PMID 11567547]. L-Phenylalanine degradation shares this pathway after its initial hydroxylation to L-tyrosine (see MetaCyc pathway L-phenylalanine degradation I (aerobic)). Aspergillus nidulans also degrades phenylacetate via 2-hydroxyphenylacetate to homogentisate using this pathway [PMID 7673153]. The pathway ends in intermediates of central metabolism, as indicated by the pathway links. Deficiencies of enzymes in this pathway have been associated with several human genetic disorders (as indicated in the comments for the individual enzymes in this pathway). Homogentisate is a central intermediate. In addition to being further catabolized, it can also be a biosynthetic precursor for melanins (in [PMID 8071207]), and is used by higher plants in the biosynthesis of plastoquinone and tocopherols (in [PMID 15157070] and reviewed in [PMID 15581571]) (see MetaCyc pathways plastoquinol-9 biosynthesis I and vitamin E biosynthesis (tocopherols)).

This pathway does not occur in Escherichia coli and Salmonella, which cannot utilize L-tyrosine as a carbon and energy source (McFall, E. and Newman E. G. in [Neidhardt87]). The pathway is also lacking in the yeast Saccharomyces cerevisiae which uses a limited number of carbon sources for growth, but can use most amino acids as sole nitrogen source (in [PMID 15933030]) (see MetaCyc pathways L-phenylalanine degradation II (anaerobic) and L-phenylalanine degradation III).

A variation of this pathway has been reported in some Gram positive bacteria that can degrade L-tyrosine via 2,5-dihydroxyphenylacetate (homoprotocatechuate), rather than homogentisate, to pyruvate and succinate [PMID 931949, 20216]. Another variation has been shown in the gram positive bacterium Nocardia sp. 239 which can degrade L-tyrosine to homogentisate via p-hydroxyphenylpyruvate, p-hydroxyphenylacetaldehyde, and p-hydroxyphenylacetate. D- and L-phenylalanine were similarly degraded by this organism via the corresponding non-hydroxylated compounds [deBoer88a]. There is also evidence that the yeast Yarrowia lipolytica can degrade tyrosine to homogentisate through these intermediates [PMID 11472920]. Among the archaea, however, there is little information regarding aromatic amino acid degradation, even in the well studied hyperthermophile Pyrococcus furiosus (in [PMID 15803651]), although a preliminary pathway has been proposed [PMID 8206994].

Steps:
1. L-tyrosine + 2-oxoglutarate <=> 3-(4-hydroxyphenyl)pyruvate + L-glutamate (EC 2.6.1.1, 2.6.1.57, 2.6.1.5, 2.6.1.27; TYROSINE-AMINOTRANSFERASE-RXN)
   enzyme: tyrosine aminotransferase, encoded by CRO_112337, CRO_126993, CRO_119496, CRO_118846, CRO_118847, CRO_128479, CRO_107631, CRO_125226
2. 3-(4-hydroxyphenyl)pyruvate + dioxygen => CO2 + homogentisate (EC 1.13.11.27; 4-HYDROXYPHENYLPYRUVATE-DIOXYGENASE-RXN)
   enzyme: 4-hydroxyphenylpyruvate dioxygenase, encoded by CRO_123958, CRO_107299
3. dioxygen + homogentisate => H+ + 4-maleyl-acetoacetate (EC 1.13.11.5; HOMOGENTISATE-12-DIOXYGENASE-RXN)
   enzyme: homogentisate oxygenase, encoded by CRO_133485
4. 4-maleyl-acetoacetate => 4-fumaryl-acetoacetate (EC 5.2.1.2; MALEYLACETOACETATE-ISOMERASE-RXN)
   no enzyme is linked to this step in the database
5. 4-fumaryl-acetoacetate + H2O => fumarate + acetoacetate + H+ (EC 3.7.1.2; FUMARYLACETOACETASE-RXN)
   enzyme: fumarylacetoacetate hydrolase, encoded by CRO_124333

Genes (12): CRO_112337, CRO_126993, CRO_119496, CRO_118846, CRO_118847, CRO_128479, CRO_107631, CRO_125226, CRO_123958, CRO_107299, CRO_133485, CRO_124333
